# Arginine and proline metabolism - Achromobacter denitrificans
KEGG pathway adt00330
Organism: Achromobacter denitrificans (Prokaryotes > Bacteria > Betaproteobacteria > Achromobacter)
Projected from a reference pathway through KEGG orthologs, so not all of it need apply to this organism.
Class: Metabolism > Amino acid metabolism

Polyamine biosynthesis, arginine => agmatine => putrescine => spermidine (module M00133, complete in this genome)
1) L-Arginine => Agmatine. L-Arginine <=> Agmatine + CO2 (R00566, EC 4.1.1.19). Catalysed by arginine decarboxylase: APT56_24795.
2) Agmatine => Putrescine. Agmatine + H2O <=> Putrescine + Urea (R01157, EC 3.5.3.11). Catalysed by agmatinase: APT56_22255.
3) New starting compound: S-Adenosyl-L-methionine => S-Adenosylmethioninamine. S-Adenosyl-L-methionine + H+ <=> S-Adenosylmethioninamine + CO2 (R00178, EC 4.1.1.50). Catalysed by S-adenosylmethionine decarboxylase: APT56_21245.
4) S-Adenosylmethioninamine + Putrescine => Spermidine. S-Adenosylmethioninamine + Putrescine <=> 5'-Methylthioadenosine + Spermidine (R01920, EC 2.5.1.16). Catalysed by spermidine synthase: APT56_01530, APT56_21265.

Proline biosynthesis, glutamate => proline (module M00015, complete in this genome)
1) L-Glutamate => L-Glutamyl 5-phosphate. ATP + L-Glutamate <=> ADP + L-Glutamyl 5-phosphate (R00239, EC 2.7.2.11). Catalysed by glutamate 5-kinase: APT56_26335.
2) L-Glutamyl 5-phosphate => L-Glutamate 5-semialdehyde. L-Glutamate 5-semialdehyde + Orthophosphate + NADP+ <=> L-Glutamyl 5-phosphate + NADPH + H+ (R03313, EC 1.2.1.41). Catalysed by glutamate-5-semialdehyde dehydrogenase: APT56_21510.
3) L-Glutamate 5-semialdehyde <=> (S)-1-Pyrroline-5-carboxylate. L-Glutamate 5-semialdehyde <=> (S)-1-Pyrroline-5-carboxylate + H2O (R03314). Non-enzymatic.
4) (S)-1-Pyrroline-5-carboxylate <=> L-Proline. L-Proline + NADP+ <=> (S)-1-Pyrroline-5-carboxylate + NADPH + H+ (R01251, EC 1.5.1.2). Catalysed by pyrroline-5-carboxylate reductase: APT56_14610, APT56_25705.

Proline degradation, proline => glutamate (module M00970, complete in this genome)
1) L-Proline => (S)-1-Pyrroline-5-carboxylate. L-Proline + Quinone <=> (S)-1-Pyrroline-5-carboxylate + Hydroquinone (R01253, EC 1.5.5.2). Catalysed by proline dehydrogenase: APT56_10670; RHH-type transcriptional regulator, proline utilization regulon repressor / proline dehydrogenase / delta 1-pyrroline-5-carboxylate dehydrogenase: putA (APT56_18165).
2) (S)-1-Pyrroline-5-carboxylate <=> L-Glutamate 5-semialdehyde. L-Glutamate 5-semialdehyde <=> (S)-1-Pyrroline-5-carboxylate + H2O (R03314). Non-enzymatic.
3) L-Glutamate 5-semialdehyde => L-Glutamate. L-Glutamate 5-semialdehyde + NADP+ + H2O <=> L-Glutamate + NADPH + H+ (R13148, EC 1.2.1.88). Catalysed by RHH-type transcriptional regulator, proline utilization regulon repressor / proline dehydrogenase / delta 1-pyrroline-5-carboxylate dehydrogenase: putA.

GABA biosynthesis, prokaryotes, putrescine => GABA (module M00136, partly present)
1) Putrescine => gamma-L-Glutamylputrescine. Reaction R07414. No gene is listed for this step.
2) gamma-L-Glutamylputrescine => gamma-Glutamyl-gamma-aminobutyraldehyde. gamma-L-Glutamylputrescine + H2O + Oxygen <=> gamma-Glutamyl-gamma-aminobutyraldehyde + Ammonia + Hydrogen peroxide (R07415, EC 1.4.3.-). Catalysed by gamma-glutamylputrescine oxidase: APT56_20980.
3) gamma-Glutamyl-gamma-aminobutyraldehyde => 4-(L-gamma-Glutamylamino)butanoate. gamma-Glutamyl-gamma-aminobutyraldehyde + NAD+ + H2O <=> 4-(L-gamma-Glutamylamino)butanoate + NADH + H+ (R07417, EC 1.2.1.99). Catalysed by 4-(gamma-glutamylamino)butanal dehydrogenase: APT56_09925. Alternatively: gamma-Glutamyl-gamma-aminobutyraldehyde + NADP+ + H2O <=> 4-(L-gamma-Glutamylamino)butanoate + NADPH + H+ (R07418, EC 1.2.1.99). Catalysed by 4-(gamma-glutamylamino)butanal dehydrogenase: APT56_09925.
4) 4-(L-gamma-Glutamylamino)butanoate => 4-Aminobutanoate. Reaction R07419. No gene is listed for this step.

Further reactions
- N4-Acetylaminobutanal => 4-Acetamidobutanoate. N4-Acetylaminobutanal + NAD+ + H2O <=> 4-Acetamidobutanoate + NADH + H+ (R05050, EC 1.2.1.3). Catalysed by aldehyde dehydrogenase (NAD+): APT56_11500.
- (S)-1-Pyrroline-5-carboxylate <=> L-Proline. L-Proline + NAD+ <=> (S)-1-Pyrroline-5-carboxylate + NADH + H+ (R01248, EC 1.5.1.2). Catalysed by pyrroline-5-carboxylate reductase: APT56_14610, APT56_25705.
- L-Arginine => L-Ornithine. L-Arginine + H2O <=> L-Ornithine + Urea (R00551, EC 3.5.3.1). Catalysed by arginase: APT56_14510.
- 4-Guanidinobutanamide => 4-Guanidinobutanoate. 4-Guanidinobutanamide + H2O <=> 4-Guanidinobutanoate + Ammonia (R03180, EC 3.5.1.4). Catalysed by amidase: APT56_09010, APT56_16490, APT56_16795, APT56_21530, APT56_22325.
- Octopine => L-Arginine. Octopine + H2O + Acceptor <=> L-Arginine + Pyruvate + Reduced acceptor (R12707). Catalysed by octopine oxidase subunit A: APT56_00490; octopine oxidase subunit B: APT56_00480.
- 4-Aminobutyraldehyde => 4-Aminobutanoate. 4-Aminobutyraldehyde + NADP+ + H2O <=> 4-Aminobutanoate + NADPH + H+ (R01986, EC 1.2.1.3). Catalysed by aldehyde dehydrogenase (NAD+): APT56_11500.
- 4-Aminobutyraldehyde => 4-Aminobutanoate. 4-Aminobutyraldehyde + NAD+ + H2O <=> 4-Aminobutanoate + NADH + H+ (R02549, EC 1.2.1.3). Catalysed by aldehyde dehydrogenase (NAD+): APT56_11500.
- Putrescine => N-Acetylputrescine. Acetyl-CoA + Putrescine <=> CoA + N-Acetylputrescine (R01154, EC 2.3.1.57). Catalysed by diamine N-acetyltransferase: APT56_11525.
- Creatinine => N-Methylhydantoin. Creatinine + H2O <=> N-Methylhydantoin + Ammonia (R02922, EC 3.5.4.21). Catalysed by cytosine/creatinine deaminase: APT56_00530.
- N-Methylhydantoin <=> N-Carbamoylsarcosine. ATP + N-Methylhydantoin + 2 H2O <=> ADP + Orthophosphate + N-Carbamoylsarcosine (R03187, EC 3.5.2.14). Catalysed by N-methylhydantoinase A: APT56_00445, APT56_19240; N-methylhydantoinase B: APT56_00450, APT56_19245.
- L-Glutamate 5-semialdehyde => L-Glutamate. L-Glutamate 5-semialdehyde + NAD+ + H2O <=> L-Glutamate + NADH + H+ (R00245, EC 1.2.1.88). Catalysed by RHH-type transcriptional regulator, proline utilization regulon repressor / proline dehydrogenase / delta 1-pyrroline-5-carboxylate dehydrogenase: putA.
- (S)-1-Pyrroline-5-carboxylate => L-Glutamate. (S)-1-Pyrroline-5-carboxylate + NAD+ + 2 H2O <=> L-Glutamate + NADH + H+ (R00707, EC 1.2.1.88). Catalysed by RHH-type transcriptional regulator, proline utilization regulon repressor / proline dehydrogenase / delta 1-pyrroline-5-carboxylate dehydrogenase: putA.
- L-1-Pyrroline-3-hydroxy-5-carboxylate => Hydroxyproline. Hydroxyproline + NAD+ <=> L-1-Pyrroline-3-hydroxy-5-carboxylate + NADH + H+ (R03291, EC 1.5.1.2). Catalysed by pyrroline-5-carboxylate reductase: APT56_14610, APT56_25705.
- L-1-Pyrroline-3-hydroxy-5-carboxylate => Hydroxyproline. Hydroxyproline + NADP+ <=> L-1-Pyrroline-3-hydroxy-5-carboxylate + NADPH + H+ (R03293, EC 1.5.1.2). Catalysed by pyrroline-5-carboxylate reductase: APT56_14610, APT56_25705.
- L-4-Hydroxyglutamate semialdehyde => L-erythro-4-Hydroxyglutamate. L-erythro-4-Hydroxyglutamate + NADH + H+ <=> L-4-Hydroxyglutamate semialdehyde + NAD+ + H2O (R05051, EC 1.2.1.88). Catalysed by RHH-type transcriptional regulator, proline utilization regulon repressor / proline dehydrogenase / delta 1-pyrroline-5-carboxylate dehydrogenase: putA.
- L-erythro-4-Hydroxyglutamate => (4R)-4-Hydroxy-2-oxoglutarate. L-erythro-4-Hydroxyglutamate + 2-Oxoglutarate <=> (4R)-4-Hydroxy-2-oxoglutarate + L-Glutamate (R05052, EC 2.6.1.1). Catalysed by aspartate aminotransferase: APT56_03205, APT56_13160, APT56_13490, APT56_15700.
- L-erythro-4-Hydroxyglutamate => (4R)-4-Hydroxy-2-oxoglutarate. D-Aspartate + (4R)-4-Hydroxy-2-oxoglutarate <=> Oxaloacetate + L-erythro-4-Hydroxyglutamate (R05053, EC 2.6.1.21). Catalysed by D-alanine transaminase: APT56_27280.
- L-1-Pyrroline-3-hydroxy-5-carboxylate => L-erythro-4-Hydroxyglutamate. L-1-Pyrroline-3-hydroxy-5-carboxylate + NAD+ + 2 H2O <=> L-erythro-4-Hydroxyglutamate + NADH + H+ (R04444, EC 1.2.1.88). Catalysed by RHH-type transcriptional regulator, proline utilization regulon repressor / proline dehydrogenase / delta 1-pyrroline-5-carboxylate dehydrogenase: putA.
- L-1-Pyrroline-3-hydroxy-5-carboxylate => L-erythro-4-Hydroxyglutamate. L-1-Pyrroline-3-hydroxy-5-carboxylate + NADP+ + 2 H2O <=> L-erythro-4-Hydroxyglutamate + NADPH + H+ (R04445, EC 1.2.1.88). Catalysed by RHH-type transcriptional regulator, proline utilization regulon repressor / proline dehydrogenase / delta 1-pyrroline-5-carboxylate dehydrogenase: putA.
- L-Proline <=> D-Proline (R01255, EC 5.1.1.4). Catalysed by proline racemase: APT56_21705.
- L-Ornithine <=> L-Proline. L-Ornithine <=> L-Proline + Ammonia (R00671, EC 4.3.1.12). Catalysed by ornithine cyclodeaminase: APT56_01560.
- Peptide => L-Proline. Peptide + H2O <=> L-Proline + Peptide (R00135, EC 3.4.11.5). Catalysed by proline iminopeptidase: APT56_25225.

Modules complete in this genome
- Polyamine biosynthesis, arginine => agmatine => putrescine => spermidine (M00133)
- Proline biosynthesis, glutamate => proline (M00015)
- Proline degradation, proline => glutamate (M00970)
